# Protein modification > phosphorylation > protein aspartate phosphatase superfamily > FCP phosphatase families > subcluster D phosphatase

Organism: Physcomitrium patens
Source: MapMan bin assignment (PLAZA 5.0)

Genes assigned to this bin (1):
- LOC112285568 (uncharacterized LOC112285568)

Identifier: 18.4.26.1.2
Parent bin: Protein modification > phosphorylation > protein aspartate phosphatase superfamily > FCP phosphatase families
